One subsystem of EMBL GEMs Truepera radiovictrix DSM 17093, a genome-scale metabolic model of Truepera radiovictrix DSM 17093: 96 reactions and 77 genes.
The model file names no subsystems; reactions are grouped by the subsystem or pathway that their identifiers have in BiGG, VMH, KEGG or MetaCyc, so a group may be only a fragment of its pathway.

1. 5'-deoxyadenosine nuclosidase
   5'-Deoxyadenosine + H2O -> 5'-deoxyribose + Adenine  (cytosol)
   Genes: WP_013178673.1

2. 4-amino-4-deoxychorismate synthase, EC 2.6.1.85
   Chorismate + L-Glutamine -> 4-amino-4-deoxychorismate + L-Glutamate  (cytosol)
   Genes: WP_083770718.1

3. 4-aminobenzoate synthase, EC 4.1.3.38
   4-amino-4-deoxychorismate -> 4-Aminobenzoate + H+ + Pyruvate  (cytosol)
   Genes: WP_013178405.1 or WP_083770718.1

4. Dihydropteroate synthase, EC 2.5.1.15
   4-Aminobenzoate + 6-hydroxymethyl-dihydropterin pyrophosphate -> Dihydropteroate + Diphosphate  (cytosol)
   Genes: WP_013177953.1

5. Dihydrofolate synthase, EC 6.3.2.17
   ATP + Dihydropteroate + L-Glutamate -> ADP + 7,8-Dihydrofolate + H+ + Phosphate  (cytosol)
   Genes: WP_013177952.1 or WP_013177953.1 or WP_013178487.1

6. Dihydrofolate reductase, EC 1.5.1.3
   7,8-Dihydrofolate + H+ + NADPH <-> NADP+ + 5,6,7,8-Tetrahydrofolate  (cytosol)

7. 1-deoxy-D-xylulose 5-phosphate synthase, EC 2.2.1.7
   Glyceraldehyde 3-phosphate + H+ + Pyruvate -> CO2 + 1-deoxy-D-xylulose 5-phosphate  (cytosol)
   Genes: WP_013179069.1

8. 1-deoxy-D-xylulose reductoisomerase, EC 1.1.1.267
   1-deoxy-D-xylulose 5-phosphate + H+ + NADPH -> 2-C-methyl-D-erythritol 4-phosphate + NADP+  (cytosol)
   Genes: WP_013176919.1

9. 2-C-methyl-D-erythritol 4-phosphate cytidylyltransferase, EC 2.7.7.60
   2-C-methyl-D-erythritol 4-phosphate + CTP + H+ -> 4-(cytidine 5'-diphospho)-2-C-methyl-D-erythritol + Diphosphate  (cytosol)
   Genes: WP_013177483.1

10. 4-(cytidine 5'-diphospho)-2-C-methyl-D-erythritol kinase, EC 2.7.1.148
   4-(cytidine 5'-diphospho)-2-C-methyl-D-erythritol + ATP -> 2-phospho-4-(cytidine 5'-diphospho)-2-C-methyl-D-erythritol + ADP + H+  (cytosol)
   Genes: WP_041947608.1

11. 2-C-methyl-D-erythritol 2,4-cyclodiphosphate synthase, EC 4.6.1.12
   2-phospho-4-(cytidine 5'-diphospho)-2-C-methyl-D-erythritol -> 2-C-methyl-D-erythritol 2,4-cyclodiphosphate + CMP  (cytosol)
   Genes: WP_013176777.1

12. 2C-methyl-D-erythritol 2,4 cyclodiphosphate dehydratase
   2-C-methyl-D-erythritol 2,4-cyclodiphosphate + NADH -> 1-hydroxy-2-methyl-2-(E)-butenyl 4-diphosphate + H2O + NAD+  (cytosol)
   Genes: WP_013178722.1

13. 1-hydroxy-2-methyl-2-(E)-butenyl 4-diphosphate reductase (dmpp), EC 1.17.1.2
   H+ + 1-hydroxy-2-methyl-2-(E)-butenyl 4-diphosphate + NADH -> Dimethylallyl diphosphate + H2O + NAD+  (cytosol)
   Genes: WP_013177713.1 or WP_013179058.1

14. Dimethylallyltranstransferase, EC 2.5.1.1
   Dimethylallyl diphosphate + Isopentenyl diphosphate -> Geranyl diphosphate + Diphosphate  (cytosol)
   Genes: WP_013177610.1 or WP_013179102.1

15. Geranyltranstransferase, EC 2.5.1.10
   Geranyl diphosphate + Isopentenyl diphosphate -> Farnesyl diphosphate + Diphosphate  (cytosol)
   Genes: WP_013177610.1 or WP_013179102.1 or WP_013179328.1 or WP_041947980.1

16. Heme O synthase, EC 2.5.1.-
   Farnesyl diphosphate + H2O + Protoheme -> Heme O + Diphosphate  (cytosol)
   Genes: WP_013179240.1

17. Octaprenyl pyrophosphate synthase, EC 2.5.1.90
   Farnesyl diphosphate + 5 Isopentenyl diphosphate -> All-trans-Octaprenyl diphosphate + 5 Diphosphate  (cytosol)
   Genes: WP_013179102.1

18. 1,4-dihydroxy-2-naphthoate octaprenyltransferase
   1,4-Dihydroxy-2-naphthoate + All-trans-Octaprenyl diphosphate -> 2-Demethylmenaquinone 8 + CO2 + H+ + Diphosphate  (cytosol)

19. Undecaprenyl diphosphate synthase, EC 2.5.1, 2.5.1.31, 2.5.1.
   Farnesyl diphosphate + 8 Isopentenyl diphosphate -> 8 Diphosphate + Undecaprenyl diphosphate  (cytosol)
   Genes: WP_013179328.1

20. Isopentenyl-diphosphate D-isomerase, EC 5.3.3.2
   Isopentenyl diphosphate <-> Dimethylallyl diphosphate  (cytosol)
   Genes: WP_013178117.1 or WP_083770798.1

21. 1-hydroxy-2-methyl-2-(E)-butenyl 4-diphosphate reductase (ipdp), EC 1.17.1.2
   H+ + 1-hydroxy-2-methyl-2-(E)-butenyl 4-diphosphate + NADH -> H2O + Isopentenyl diphosphate + NAD+  (cytosol)
   Genes: WP_013177713.1 or WP_013179058.1

22. Pyridoxine 5'-phosphate synthase
   1-deoxy-D-xylulose 5-phosphate + NAD+ + O-Phospho-4-hydroxy-L-threonine -> CO2 + H+ + 2 H2O + NADH + Pyridoxine 5'-phosphate + Phosphate  (cytosol)

23. Pyridoxine 5'-phosphate oxidase, EC 1.4.3.5
   O2 + Pyridoxine 5'-phosphate -> Hydrogen peroxide + Pyridoxal 5'-phosphate  (cytosol)
   Genes: WP_013176538.1 or WP_013178841.1

24. D-alanine transaminase
   D-Alanine + Pyridoxal 5'-phosphate -> Pyridoxamine 5'-phosphate + Pyruvate  (cytosol)
   Genes: WP_013176652.1

25. Hypothetical enyme, EC 3.1.3.74
   H2O + Pyridoxamine 5'-phosphate -> Phosphate + Pyridoxamine  (cytosol)
   Genes: WP_083770754.1

26. Pyridoxamine 5'-phosphate oxidase, EC 1.4.3.5
   H2O + O2 + Pyridoxamine 5'-phosphate -> Hydrogen peroxide + Ammonium + Pyridoxal 5'-phosphate  (cytosol)
   Genes: WP_013176538.1 or WP_013178841.1

27. Alanine transaminase
   L-Alanine + Pyridoxal 5'-phosphate -> Pyridoxamine 5'-phosphate + Pyruvate  (cytosol)
   Genes: WP_013176652.1

28. Pyridoxal 5-phosphate phosphatase, EC 3.1.3.74
   H2O + Pyridoxal 5'-phosphate -> Phosphate + Pyridoxal  (cytosol)
   Genes: WP_013176873.1 or WP_083770754.1 or WP_083770781.1

29. Pyridoxal kinase, EC 2.7.1.35
   ATP + Pyridoxal -> ADP + H+ + Pyridoxal 5'-phosphate  (cytosol)

30. Pyridoxine 5-phosphate phosphatase, EC 3.1.3.74
   H2O + Pyridoxine 5'-phosphate -> Phosphate + Pyridoxine  (cytosol)
   Genes: WP_083770754.1 or WP_083770781.1

31. Glutamyl-tRNA synthetase, EC 6.1.1.24
   ATP + L-Glutamate + TRNA (Glu) -> AMP + L-Glutamyl-tRNA(Glu) + Diphosphate  (cytosol)
   Genes: WP_013177776.1 or WP_013178478.1

32. Glutamyl-tRNA reductase, EC 1.2.1.70
   L-Glutamyl-tRNA(Glu) + H+ + NADPH -> L-Glutamate 1-semialdehyde + NADP+ + TRNA (Glu)  (cytosol)
   Genes: WP_013176748.1

33. Glutamate-1-semialdehyde aminotransferase, EC 5.4.3.8
   L-Glutamate 1-semialdehyde <-> 5-Amino-4-oxopentanoate  (cytosol)
   Genes: WP_013177686.1

34. Porphobilinogen synthase, EC 4.2.1.24
   2 5-Amino-4-oxopentanoate -> H+ + 2 H2O + Porphobilinogen  (cytosol)
   Genes: WP_013176745.1

35. Hydroxymethylbilane synthase, EC 4.3.1.8
   H2O + 4 Porphobilinogen -> Hydroxymethylbilane + 4 Ammonium  (cytosol)
   Genes: WP_013176747.1 or WP_083770709.1

36. Uroporphyrinogen-III synthase, EC 4.2.1.75
   Hydroxymethylbilane -> H2O + Uroporphyrinogen III  (cytosol)
   Genes: WP_013177408.1

37. Uroporphyrinogen methyltransferase, EC 2.1.1.107
   2 S-Adenosyl-L-methionine + Uroporphyrinogen III -> 2 S-Adenosyl-L-homocysteine + Dihydrosirohydrochlorin + H+  (cytosol)
   Genes: WP_013177408.1

38. Sirohydrochlorin dehydrogenase (NAD), EC 1.3.1.76
   Dihydrosirohydrochlorin + NAD+ -> H+ + NADH + Sirohydrochlorin  (cytosol)
   Genes: WP_013177408.1

39. Sirohydrochlorin ferrochelatase, EC 4.99.1.4
   Fe2+ + Sirohydrochlorin -> 3 H+ + Siroheme  (cytosol)
   Genes: WP_013177408.1

40. Uroporphyrinogen decarboxylase (uroporphyrinogen III), EC 4.1.1.37
   4 H+ + Uroporphyrinogen III -> 4 CO2 + Coproporphyrinogen III  (cytosol)
   Genes: WP_013176742.1

41. Coproporphyrinogen oxidase (O2 required), EC 1.3.3.3
   Coproporphyrinogen III + 2 H+ + O2 -> 2 CO2 + 2 H2O + Protoporphyrinogen IX  (cytosol)
   Genes: WP_013176741.1

42. Protoporphyrinogen oxidase (aerobic), EC 1.3.3.4
   1.5 O2 + Protoporphyrinogen IX -> 3 H2O + Protoporphyrin  (cytosol)
   Genes: WP_013176903.1 or WP_013177969.1

43. Ferrochelatase, EC 4.99.1.1
   Fe2+ + Protoporphyrin -> 2 H+ + Protoheme  (cytosol)

44. Protoporphyrinogen oxidase (anaerobic), EC 1.3.3.4
   3 Fumarate + Protoporphyrinogen IX -> Protoporphyrin + 3 Succinate  (cytosol)
   Genes: WP_013177969.1

45. O-Phospho-4-hydroxy-L-threonine:2-oxoglutarate aminotransferase, EC 2.6.1.52
   L-Glutamate + 2-Oxo-3-hydroxy-4-phosphobutanoate <-> 2-Oxoglutarate + O-Phospho-4-hydroxy-L-threonine  (cytosol)

46. 4-Hydroxy-L-threonine synthase, EC 4.2.3.1
   H2O + O-Phospho-4-hydroxy-L-threonine -> 4-Hydroxy-L-threonine + Phosphate  (cytosol)
   Genes: WP_013179018.1

47. 4-Hydroxy-L-threonine kinase, EC 2.7.1
   4-Hydroxy-L-threonine + ATP -> ADP + H+ + O-Phospho-4-hydroxy-L-threonine  (cytosol)

48. S-adenosylmethione:2-demthylmenaquinole methyltransferase (menaquinone 8), EC 2.1.1.163
   2-Demethylmenaquinol 8 + S-Adenosyl-L-methionine -> S-Adenosyl-L-homocysteine + H+ + Menaquinol 8  (cytosol)
   Genes: WP_013177700.1

49. Cobinamide adenyltransferase, EC 2.5.1.17
   ATP + Cobinamide + H+ <-> Adenosyl cobinamide + Inorganic triphosphate  (cytosol)
   Genes: WP_013176899.1

50. Cob(I)alamin adenosyltransferase, EC 2.5.1.17
   ATP + Cob(I)alamin + H+ <-> Adenosylcobalamin + Inorganic triphosphate  (cytosol)
   Genes: WP_013176899.1

51. Cobinamide adenyltransferase
   ATP + Cobinamide + H2O -> Adenosyl cobinamide + Phosphate + Diphosphate  (cytosol)
   Genes: WP_013176899.1

52. Cob(I)alamin adenosyltransferase, EC 2.5.1.17
   ATP + Cob(I)alamin + H2O -> Adenosylcobalamin + Phosphate + Diphosphate  (cytosol)
   Genes: WP_013176899.1

53. Cyclic pyranopterin monophosphate synthase, EC 4.1.99.18
   GTP + H2O -> Cyclic pyranopterin monophosphate + Diphosphate  (cytosol)
   Genes: WP_013177327.1 and WP_013179229.1

54. Molybdopterin synthase
   Cyclic pyranopterin monophosphate + Cu2+ + 2 MoaD Protein with thiocarboxylate -> 5 H+ + 2 MoaD Protein with carboxylate + Molybdopterin  (cytosol)

55. Molybdopterin synthase sulfurylase
   ATP + H+ + MoaD Protein with carboxylate -> MoaD Protein with bound AMP + Diphosphate  (cytosol)

56. MoaD sulfuration (nadh, assumed)
   IscS with bound sulfur + MoaD Protein with bound AMP + NADH -> AMP + IscS sulfur acceptor protein + MoaD Protein with thiocarboxylate + NAD+  (cytosol)

57. ISC Cysteine desulfuration
   L-Cysteine + IscS sulfur acceptor protein -> L-Alanine + IscS with bound sulfur  (cytosol)
   Genes: WP_013178286.1

58. Molybdopterin adenylyltransferase, EC 2.7.7.75
   ATP + H+ + Molybdopterin -> Adenylated molybdopterin + Diphosphate  (cytosol)
   Genes: WP_013178685.1

59. Bis-molybdenum cofactor synthase
   Molybdenum cofactor + Adenylated molybdopterin -> AMP + Bis-molybdenum cofactor + Cu2+  (cytosol)
   Genes: WP_013178863.1

60. Bis-molybdopterin guanine dinucleotide synthase (single GDP)
   Bis-molybdenum cofactor + GTP + H+ -> Bis-molybdopterin mono-guanine dinucleotide + Diphosphate  (cytosol)
   Genes: WP_013177097.1

61. Bis-molybdopterin guanine dinucleotide synthase
   Bis-molybdopterin mono-guanine dinucleotide + GTP + H+ -> Bis-molybdopterin guanine dinucleotide + Diphosphate  (cytosol)
   Genes: WP_013177097.1

62. Molybdenum cofactor synthase
   2 H+ + Molybdate + Adenylated molybdopterin -> AMP + Cu2+ + H2O + Molybdenum cofactor  (cytosol)
   Genes: WP_013178863.1

63. 3,4-Dihydroxy-2-butanone-4-phosphate synthase, EC 4.1.99.12
   D-Ribulose 5-phosphate -> 3,4-dihydroxy-2-butanone 4-phosphate + Formate + H+  (cytosol)
   Genes: WP_049773161.1

64. Riboflavin synthase, EC 2.5.1.78
   4-(1-D-Ribitylamino)-5-aminouracil + 3,4-dihydroxy-2-butanone 4-phosphate -> 6,7-Dimethyl-8-(1-D-ribityl)lumazine + 2 H2O + Phosphate  (cytosol)
   Genes: WP_013179040.1

65. Riboflavin synthase, EC 2.5.1.9
   2 6,7-Dimethyl-8-(1-D-ribityl)lumazine -> 4-(1-D-Ribitylamino)-5-aminouracil + Riboflavin  (cytosol)
   Genes: WP_013176789.1 or WP_013179040.1

66. Riboflavin kinase, EC 2.7.1.26
   ATP + Riboflavin -> ADP + FMN + H+  (cytosol)
   Genes: WP_013178100.1

67. FMN adenylyltransferase, EC 2.7.7.2
   ATP + FMN + H+ -> FAD + Diphosphate  (cytosol)
   Genes: WP_013178100.1

68. FMN reductase, EC 1.5.1.42
   FMN + H+ + NADH -> Reduced FMN + NAD+  (cytosol)
   Genes: WP_013178615.1

69. Erythrose 4-phosphate dehydrogenase, EC 1.2.1.72
   D-Erythrose 4-phosphate + H2O + NAD+ <-> 4-Phospho-D-erythronate + 2 H+ + NADH  (cytosol)
   Genes: WP_013178791.1

70. Erythronate 4-phosphate (4per) dehydrogenase, EC 1.1.1.290
   4-Phospho-D-erythronate + NAD+ <-> H+ + NADH + 2-Oxo-3-hydroxy-4-phosphobutanoate  (cytosol)

71. FAD reductase, EC 1.5.1.45
   FAD + H+ + NADH -> FADH2 + NAD+  (cytosol)
   Genes: WP_013179378.1

72. GDP diphosphokinase, EC 2.7.6.5
   ATP + GDP -> AMP + H+ + Guanosine 3',5'-bis(diphosphate)  (cytosol)
   Genes: WP_013177509.1

73. Guanosine-3',5'-bis(diphosphate) 3'-diphosphatase, EC 3.1.7.2
   H2O + Guanosine 3',5'-bis(diphosphate) -> GDP + Diphosphate  (cytosol)
   Genes: WP_013178509.1

74. GTP cyclohydrolase I, EC 3.5.4.16
   GTP + H2O -> 2-Amino-4-hydroxy-6-(erythro-1,2,3-trihydroxypropyl)dihydropteridine triphosphate + Formate + H+  (cytosol)
   Genes: WP_013176869.1

75. Dihydroneopterin triphosphate pyrophosphatase, EC 3.6.1.67
   2-Amino-4-hydroxy-6-(erythro-1,2,3-trihydroxypropyl)dihydropteridine triphosphate + H2O -> Dihydroneopterin monophosphate + H+ + Diphosphate  (cytosol)
   Genes: WP_013178099.1 or WP_013178483.1 or WP_013178546.1 or WP_013179310.1

76. Dihydroneopterin monophosphate dephosphorylase, EC 3.6.1.-
   Dihydroneopterin monophosphate + H2O -> Dihydroneopterin + Phosphate  (cytosol)
   Genes: WP_013177514.1 or WP_013178483.1 or WP_013179310.1

77. Dihydroneopterin aldolase reversible, EC 4.1.2.25
   Dihydroneopterin <-> 6-hydroxymethyl dihydropterin + Glycolaldehyde  (cytosol)
   Genes: WP_041947267.1

78. 6-hydroxymethyl-dihydropterin pyrophosphokinase, EC 2.7.6.3
   6-hydroxymethyl dihydropterin + ATP -> 6-hydroxymethyl-dihydropterin pyrophosphate + AMP + H+  (cytosol)
   Genes: WP_013177955.1

79. GTP cyclohydrolase II (25drapp), EC 3.5.4.25
   GTP + 3 H2O -> 2,5-Diamino-6-(ribosylamino)-4-(3H)-pyrimidinone 5'-phosphate + Formate + 2 H+ + Diphosphate  (cytosol)
   Genes: WP_049773161.1

80. Diaminohydroxyphosphoribosylaminopryrimidine deaminase (25drapp), EC 3.5.4.26
   2,5-Diamino-6-(ribosylamino)-4-(3H)-pyrimidinone 5'-phosphate + H+ + H2O -> 5-Amino-6-(5'-phosphoribosylamino)uracil + Ammonium  (cytosol)
   Genes: WP_013176790.1

81. 5-amino-6-(5-phosphoribosylamino)uracil reductase, EC 1.1.1.193
   5-Amino-6-(5'-phosphoribosylamino)uracil + H+ + NADPH -> 5-Amino-6-(5'-phosphoribitylamino)uracil + NADP+  (cytosol)
   Genes: WP_013176790.1

82. Pyrimidine phosphatase, EC 3.1.3.-
   5-Amino-6-(5'-phosphoribitylamino)uracil + H2O -> 4-(1-D-Ribitylamino)-5-aminouracil + Phosphate  (cytosol)

83. GTP diphosphokinase, EC 2.7.6.5
   ATP + GTP -> AMP + Guanosine 3'-diphosphate 5'-triphosphate + H+  (cytosol)
   Genes: WP_013177509.1

84. Guanosine 3'-diphosphate 5'-triphosphate 3'-diphosphatase, EC 3.1.7.2
   Guanosine 3'-diphosphate 5'-triphosphate + H2O -> GTP + Diphosphate  (cytosol)
   Genes: WP_013178509.1

85. NAD diphosphatase, EC 3.6.1.9
   H2O + NAD+ -> AMP + 2 H+ + NMN  (cytosol)
   Genes: WP_013178083.1

86. Nicotinamide-nucleotide adenylyltransferase, EC 2.7.7.18
   ATP + H+ + NMN -> NAD+ + Diphosphate  (cytosol)
   Genes: WP_013176548.1

87. NAD kinase, EC 2.7.1.23
   ATP + NAD+ -> ADP + H+ + NADP+  (cytosol)
   Genes: WP_013177291.1

88. NAD synthase (nh3), EC 6.3.1.5
   ATP + Deamino-NAD+ + Ammonium -> AMP + H+ + NAD+ + Diphosphate  (cytosol)
   Genes: WP_013178650.1 and WP_041947963.1

89. Nicotinic acid mononucleotide pyrophosphorylase, EC 6.3.4.21
   ATP + H2O + Nicotinate + 5-Phospho-alpha-D-ribose 1-diphosphate -> ADP + Nicotinate D-ribonucleotide + Phosphate + Diphosphate  (cytosol)
   Genes: WP_041947235.1

90. Pantothenate kinase, EC 2.7.1.33
   ATP + (R)-Pantothenate -> D-4'-Phosphopantothenate + ADP + H+  (cytosol)
   Genes: WP_013178106.1 or WP_013178434.1

91. Phosphopantothenate-cysteine ligase, EC 6.3.2.5
   D-4'-Phosphopantothenate + CTP + L-Cysteine -> N-((R)-4-Phosphopantothenoyl)-L-cysteine + CMP + H+ + Diphosphate  (cytosol)
   Genes: WP_013176844.1

92. Phosphopantothenoylcysteine decarboxylase, EC 4.1.1.36
   N-((R)-4-Phosphopantothenoyl)-L-cysteine + H+ -> CO2 + Pantetheine 4'-phosphate  (cytosol)
   Genes: WP_013176844.1

93. Pantetheine-phosphate adenylyltransferase, EC 2.7.7.3
   ATP + H+ + Pantetheine 4'-phosphate -> Dephospho-CoA + Diphosphate  (cytosol)
   Genes: WP_041947487.1

94. Dephospho-CoA kinase, EC 2.7.1.24
   ATP + Dephospho-CoA -> ADP + CoA + H+  (cytosol)
   Genes: WP_013179029.1

95. Thiamine kinase, EC 2.7.1.89
   ATP + Thiamin -> ADP + H+ + Thiamin monophosphate  (cytosol)

96. Thiamine-phosphate kinase, EC 2.7.4.16
   ATP + Thiamin monophosphate -> ADP + Thiamine diphosphate  (cytosol)

Subsystem: Cofactor and Prosthetic Group Biosynthesis